Clusters of the STRING functional association network
Organism: Bos taurus

Synapsin, and Regulation of opioid receptor signaling pathway: GAP43, SYP, MAP2, SYN1, SYN2, SYN3-2
J-protein Zuotin/DnaJC2, and Heat shock protein 70, conserved site: DNAJC7, DNAJC2, HSPA13, DNAJC5B, HSPA14
Dopamine binding, and Protein phosphatase inhibitor 1/DARPP-32: NCS1, DRD2, SLC6A3, CALN1, DRD4, PPP1R1B
LAR-interacting protein, Liprin, and L27 domain, C-terminal: RTKN, LIN7C, PPFIA3, PPFIBP1, ABCC10, FNBP4, MPP2, LIN7B, PTPRS, CASK, PPFIA4, PPFIA2, PPFIBP2, LIN7A, CAMK2G, MPP6, CAMK2D, APBA1, MPP1, PPFIA1
L27 domain, C-terminal, and Calcium/calmodulin-dependent protein kinase II, association-domain: RTKN, LIN7C, LIN7B, CASK, LIN7A, CAMK2G, MPP6, CAMK2D, APBA1, MPP1
Domain in receptor targeting proteins Lin-2 and Lin-7, and Protein lin-7: LIN7C, CASK, LIN7A, MPP6, APBA1
LAR-interacting protein, Liprin: PPFIA3, PPFIBP1, PTPRS, PPFIA4, PPFIBP2, PPFIA1
Mixed, incl. Presynaptic active zone cytoplasmic component, and Benzodiazepine receptor binding: UNC13C, KIAA0895L, RIMS2-2, ZC3HC1, TSPOAP1, SYT7, EVI5, UNC13A, RIMS2, RIMBP3B, ERC2, CSMD1, ENSBTAP00000060212, ENSBTAP00000065789, UNC13B, RAB3D
Mixed, incl. Protein Unc-13, and Rim-like: UNC13C, RIMS2-2, SYT7, UNC13A, RIMS2, RIMBP3B, ERC2, ENSBTAP00000065789, UNC13B, RAB3D
Protein Unc-13, and Rim-like: UNC13C, RIMS2-2, UNC13A, RIMS2, UNC13B
Benzodiazepine receptor binding, and Oviduct epithelium development: ZC3HC1, TSPOAP1, EVI5, CSMD1, ENSBTAP00000060212
Mixed, incl. Central nervous system myelination, and Cell-cell adhesion mediator activity: APLP1, GPR17, CNTNAP3, PLP1, MYRF, CNTN3, MOBP, OPALIN, ERMN, CNTN2, CNTNAP1, CNTN5, SOX8, OMG, CNP, CNTN1, LINGO1, F1MBW9_BOVIN, PLLP, MAG, OLIG1, PTPRG, NFASC, MOG, PLP2, BCAS1, AQP4, NCAM1, GLDN, RFFL, NRCAM, NKX6-2, L1CAM, NCAM2, CNTNAP2, GFAP, MBP
Mixed, incl. Glial cell differentiation, and Internode region of axon: GPR17, PLP1, MYRF, MOBP, OPALIN, ERMN, SOX8, OMG, CNP, LINGO1, PLLP, MAG, OLIG1, MOG, PLP2, BCAS1, AQP4, RFFL, NKX6-2, GFAP, MBP
Mixed, incl. p75NTR regulates axonogenesis, and Internode region of axon: MOBP, OPALIN, ERMN, OMG, CNP, LINGO1, PLLP, MAG, MOG, AQP4, GFAP, MBP
Astrocyte end-foot, and Positive regulation of metalloendopeptidase activity: CNP, MOG, AQP4, GFAP, MBP
Mixed, incl. Renal vesicle induction, and Leukotriene receptors: GPR17, SOX8, OLIG1, BCAS1, NKX6-2
Mixed, incl. Bravo-like intracellular region, and Neural cell adhesion: APLP1, CNTN3, CNTN2, CNTNAP1, CNTN5, CNTN1, PTPRG, NFASC, NCAM1, GLDN, NRCAM, L1CAM, NCAM2
Mixed, incl. Neural cell adhesion, and Anchored component of synaptic membrane: APLP1, CNTN3, CNTN2, CNTN5, PTPRG, NCAM1, L1CAM, NCAM2
Bravo-like intracellular region, and Paranodal junction maintenance: CNTNAP1, CNTN1, NFASC, GLDN, NRCAM
Mixed, incl. CSPG repeat, and Glutamate receptor-interacting protein 1/2: SCPEP1, HPCA, TSPAN7, GRIP2, RTN4RL2, TMEM25, PICK1, FREM2, FREM1, FRAS1, NPTX2, GRIP1, PNKD-3, EML1, TMEM91, PLPPR3, ANKRD13B, NPNT, TAFA4
Mixed, incl. GPCR-chaperone, and Negative regulation of excitatory postsynaptic potential: HPCA, RTN4RL2, TMEM25, NPTX2, PNKD-3, EML1, TMEM91, PLPPR3, ANKRD13B, TAFA4
Mixed, incl. GPCR-chaperone, and Negative regulation of excitatory postsynaptic potential: TMEM25, EML1, TMEM91, PLPPR3, ANKRD13B
Glutamate receptor-interacting protein 1/2, and Arfaptin family: SCPEP1, TSPAN7, GRIP2, PICK1, GRIP1
Mixed, incl. Cation/H+ exchanger, and Bicarbonate transport: ZNF330, ADGRG2, SLC26A9, SLC9A2, SLC9A3, RDX, SLC9A8, TTC1, B4GALT2, C7H5orf24, MSN, SLC4A3, ARGLU1, GOPC, CA2, SLC9B1, LOC784768, SLC4A9, SLC9A6, SLC9A4, SLC26A3, SLC9A3R1, CHP1, SLC26A7, SLC9A1, SLC9A5, CFTR, SLC26A6, RBM12, SLC9C1, SLC9A3R2, SLC28A1, ENOX2, EZR, SLC4A4, ENSBTAP00000061807, ENSBTAP00000063139, SLC4A2, NDUFAF8, LOC112445029, SLC26A11, ANO1, LOC518911
Mixed, incl. Bicarbonate transport, and Na+/H+ exchanger: ZNF330, ADGRG2, SLC26A9, SLC9A3, RDX, B4GALT2, C7H5orf24, MSN, SLC4A3, GOPC, CA2, LOC784768, SLC4A9, SLC9A6, SLC9A4, SLC26A3, SLC9A3R1, CHP1, SLC26A7, SLC9A1, SLC9A5, CFTR, SLC26A6, SLC9A3R2, SLC28A1, EZR, SLC4A4, ENSBTAP00000063139, SLC4A2, LOC112445029, SLC26A11, ANO1, LOC518911
DnaJ central domain, and ATP-dependent protein folding chaperone: CLPB, LONP1, HSPA9, HSPD1, CLPP, LOC615521, TMEM59, ENSBTAP00000058802, HSPD1-2, LOC100336414, ENSBTAP00000064525, HSPE1, DNAJA3, ENSBTAP00000067980, ENSBTAP00000069080, CLPX
Mixed, incl. Na+/H+ exchanger, and Ezrin/radixin/moesin: ZNF330, SLC9A3, RDX, B4GALT2, C7H5orf24, MSN, GOPC, SLC9A6, SLC9A4, SLC9A3R1, CHP1, SLC9A1, SLC9A5, CFTR, SLC9A3R2, SLC28A1, EZR, ENSBTAP00000063139, LOC112445029, LOC518911
Mixed, incl. Ezrin/radixin/moesin, and Na+/H+ exchanger: SLC9A3, RDX, MSN, GOPC, SLC9A4, SLC9A3R1, CHP1, SLC9A1, SLC9A5, CFTR, SLC9A3R2, EZR, ENSBTAP00000063139
Ezrin/radixin/moesin, and EBP50, C-terminal: SLC9A3, RDX, MSN, SLC9A3R1, SLC9A3R2, EZR
Sodium/hydrogen exchanger, regulatory region, and Positive regulation of sodium:proton antiporter activity: SLC9A4, CHP1, SLC9A1, SLC9A5, ENSBTAP00000063139
Mixed, incl. Chaperonin Cpn60/GroEL, and Clp ATPase, C-terminal: CLPB, LONP1, HSPA9, HSPD1, CLPP, LOC615521, HSPD1-2, HSPE1, DNAJA3, ENSBTAP00000067980, CLPX
Mixed, incl. Zinc finger protein NOA36, and Concentrative nucleoside transporter: ZNF330, B4GALT2, C7H5orf24, SLC28A1, LOC518911
Multifunctional anion exchangers, and Band 3 cytoplasmic domain: ADGRG2, SLC26A9, SLC4A3, CA2, LOC784768, SLC4A9, SLC26A3, SLC26A7, SLC26A6, SLC4A4, SLC4A2, SLC26A11, ANO1
Mixed, incl. Clp ATPase, C-terminal, and Lon protease: CLPB, LONP1, CLPP, HSPD1-2, HSPE1, CLPX
Sulphate anion transporter, conserved site, and Anion exchange protein: SLC4A3, SLC4A9, SLC26A3, SLC26A6, SLC26A11
Mixed, incl. Cation/H+ exchanger, and Ultradian rhythm: SLC9A8, TTC1, SLC9B1, RBM12, SLC9C1, ENOX2, ENSBTAP00000061807
Mixed, incl. Chloride ion homeostasis, and Sensory perception of salty taste: KLF5, SCNN1A, KLHL3, ARRDC3, RBP5, AQP2, SLC5A2, SCNN1B, BSND, SGK3, NEDD4, NDFIP2, WWP1, SCNN1D, WNK4, CNTD1, ARRDC5, SLC12A1, CLCNKA, FAM189B, WWP2, UMOD, KLHL2, SCNN1G, SGK1, KCNJ1, STK39, TMEM52B, SLC12A3, NEDD4L, SGK2, NDFIP1, TSC22D3, WNK1, ARRDC1, N4BP1, SLC34A1
Mixed, incl. Sensory perception of salty taste, and Arrestin (or S-antigen), C-terminal domain: KLF5, SCNN1A, ARRDC3, SCNN1B, SGK3, NEDD4, NDFIP2, WWP1, SCNN1D, ARRDC5, FAM189B, WWP2, SCNN1G, SGK1, NEDD4L, SGK2, NDFIP1, TSC22D3, ARRDC1, N4BP1
Mixed, incl. Arrestin (or S-antigen), C-terminal domain, and NEDD4/Bsd2: KLF5, ARRDC3, NEDD4, NDFIP2, WWP1, ARRDC5, FAM189B, WWP2, NDFIP1, ARRDC1, N4BP1
Arrestin (or S-antigen), C-terminal domain, and NEDD4/Bsd2: ARRDC3, NEDD4, ARRDC5, WWP2, NDFIP1, ARRDC1
